One subsystem of EMBL GEMs Clostridium amylolyticum DSM 21864, a genome-scale metabolic model of Clostridium amylolyticum DSM 21864: 7 reactions and 3 genes.
The model file names no subsystems; reactions are grouped by the subsystem or pathway that their identifiers have in BiGG, VMH, KEGG or MetaCyc, so a group may be only a fragment of its pathway.

- H2O + Two linked disacharide pentapeptide and tripeptide murein units (uncrosslinked, middle of chain) -> D-Alanine + Two linked disacharide tetrapeptide and tripeptide murein units (uncrosslinked, middle of chain) in the periplasm. Murein D,D-carboxypeptidase (murein5p3p) (periplasm) (EC 3.4.16.4), encoded by WP_073009282.1.
- 2 Undecaprenyl-diphospho-N-acetylmuramoyl-(N-acetylglucosamine)-L-ala-D-glu-meso-2,6-diaminopimeloyl-D-ala-D-ala [cytosol] -> 2 H+ [cytosol] + 2 Undecaprenyl diphosphate [cytosol] + Two linked disacharide pentapeptide murein units (uncrosslinked, middle of chain) [periplasm]. Murein polymerizing transglycosylase, encoded by WP_083599965.1.
- Two linked disacharide pentapeptide murein units (uncrosslinked, middle of chain) -> D-Alanine + Two disacharide linked murein units, pentapeptide crosslinked tetrapeptide (A2pm->D-ala) (middle of chain) in the periplasm. Murein crosslinking transpeptidase 1A:(A2pm->D-ala) (periplasm), encoded by WP_073005614.1.
- H2O + Two disacharide linked murein units, pentapeptide crosslinked tetrapeptide (A2pm->D-ala) (middle of chain) -> D-Alanine + Two disacharide linked murein units, tetrapeptide corsslinked tetrapeptide (A2pm->D-ala) (middle of chain) in the periplasm. Murein D,D-carboxypeptidase (murein5px4p) (periplasm) (EC 3.4.16.4), encoded by WP_073009282.1.
- Two linked disacharide pentapeptide murein units (uncrosslinked, middle of chain) -> D-Alanyl-D-alanine + Two disacharide linked murein units, pentapeptide corsslinked tripeptide (A2pm->A2pm) (middle of chain) in the periplasm. Murein crosslinking transpeptidase 1B:(A2pm->A2pm) (periplasm), encoded by WP_073005614.1.
- H2O + Two linked disacharide pentapeptide murein units (uncrosslinked, middle of chain) -> D-Alanine + Two linked disacharide pentapeptide and tetrapeptide murein units (uncrosslinked, middle of chain) in the periplasm. Murein D,D-carboxypeptidase (murein5p5p) (periplasm) (EC 3.4.16.4), encoded by WP_073009282.1.
- H2O + Two linked disacharide pentapeptide and tetrapeptide murein units (uncrosslinked, middle of chain) -> D-Alanine + Two linked disacharide tetrapeptide murein units (uncrosslinked, middle of chain) in the periplasm. Murein D,D-carboxypeptidase (murein5p4p) (periplasm) (EC 3.4.16.4), encoded by WP_073009282.1.

Subsystem: Murein Biosynthesis